One subsystem of Corynebacterium-Pseudopelargi (paromita98/RECONSTRUCTION-OF-GENOME-SCALE-METABOLIC-MODEL), a genome-scale metabolic model of Corynebacterium pseudopelargi: 3 reactions.

reaction | equation | compartment | EC | gene rule | PMID
ATP:D-fructose 6-phosphotransferase | ATP + D-Fructose → H+ + ADP + D-fructose-6-phosphate | cytosol | 2.7.1.4 | - | -
ATP:D-fructose 6-phosphotransferase | ATP + D-Fructose → H+ + ADP + 6-O-phosphonato-beta-D-fructofuranose | cytosol | 2.7.1.4 | - | -
ATP:D-fructose 6-phosphotransferase | ATP + FRUCTOSE → H+ + ADP + 6-O-phosphonato-beta-D-fructofuranose | cytosol | 2.7.1.4 | - | -

Subsystem: sucrose degradation VII (sucrose 3-dehydrogenase)